photosynthesis light reactions

Organism: Volvox carteri
Source: VcarteriCyc enzyme list, placed on PMN pathways by enzyme name (computationally predicted pathway/genome database)

Reaction steps:
1. hν [cytosol] + 2 plastoquinone + 4 H+ [out] + 2 H2O [in] => 2 plastoquinol + 4 H+ [in] + dioxygen [in] (EC 1.10.3.9; PSII-RXN)
   enzyme: photosystem II, encoded by Vocar.0050s0033, Vocar.0038s0039, Vocar.0007s0215, Vocar.0002s0043, Vocar.0007s0216, Vocar.0014s0016, Vocar.0014s0075, Vocar.0006s0236, Vocar.0002s0051, Vocar.0030s0036, Vocar.0030s0156, Vocar.0012s0145, Vocar.0004s0477, Vocar.0012s0144, Vocar.0012s0172, Vocar.0012s0221, Vocar.0011s0214, Vocar.0004s0497, Vocar.0002s0041, Vocar.0001s0479, Vocar.0021s0124, Vocar.0001s1616, Vocar.0002s0044, Vocar.0001s1775, Vocar.0002s0030, Vocar.0002s0052, Vocar.0002s0046, Vocar.0002s0042, Vocar.0002s0050, Vocar.0002s0047, Vocar.0002s0054, Vocar.0002s0125, Vocar.0002s0048, Vocar.0002s0055, Vocar.0002s0049, Vocar.0025s0135, Vocar.0017s0025, Vocar.0709s0001, Vocar.0018s0037, Vocar.0055s0015
2. a plastoquinol + 2 oxidized plastocyanin [in] + 2 H+ [out] => a plastoquinone + 4 H+ [in] + 2 reduced plastocyanin [in] (EC 7.1.1.6; PLASTOQUINOL--PLASTOCYANIN-REDUCTASE-RXN)
   enzyme: plastoquinol-plastocyanin reductase, encoded by Vocar.0009s0349, Vocar.0032s0139
3. hν [cytosol] + a reduced plastocyanin [in] + an oxidized ferredoxin [iron-sulfur] cluster [out] => an oxidized plastocyanin [in] + a reduced ferredoxin [iron-sulfur] cluster [out] (EC 1.97.1.12; RXN-15479)
   enzyme: photosystem I, encoded by Vocar.0007s0025, Vocar.0006s0098, Vocar.0005s0152, Vocar.0031s0002, Vocar.0013s0247, Vocar.0024s0047, Vocar.0001s1032, Vocar.0016s0158, Vocar.0016s0057, Vocar.0017s0129
4. NADP+ [out] + H+ [out] + 2 reduced ferredoxin [iron-sulfur] cluster [out] <=> 2 oxidized ferredoxin [iron-sulfur] cluster [out] + NADPH [out] (EC 1.18.1.2; 1.18.1.2-RXN)
   enzyme: ferredoxin-NADP+ reductase, encoded by Vocar.0027s0034

Genes (53): Vocar.0050s0033, Vocar.0038s0039, Vocar.0007s0215, Vocar.0002s0043, Vocar.0007s0216, Vocar.0014s0016, Vocar.0014s0075, Vocar.0006s0236, Vocar.0002s0051, Vocar.0030s0036, Vocar.0030s0156, Vocar.0012s0145, Vocar.0004s0477, Vocar.0012s0144, Vocar.0012s0172, Vocar.0012s0221, Vocar.0011s0214, Vocar.0004s0497, Vocar.0002s0041, Vocar.0001s0479, Vocar.0021s0124, Vocar.0001s1616, Vocar.0002s0044, Vocar.0001s1775, Vocar.0002s0030, Vocar.0002s0052, Vocar.0002s0046, Vocar.0002s0042, Vocar.0002s0050, Vocar.0002s0047, Vocar.0002s0054, Vocar.0002s0125, Vocar.0002s0048, Vocar.0002s0055, Vocar.0002s0049, Vocar.0025s0135, Vocar.0017s0025, Vocar.0709s0001, Vocar.0018s0037, Vocar.0055s0015, Vocar.0009s0349, Vocar.0032s0139, Vocar.0007s0025, Vocar.0006s0098, Vocar.0005s0152, Vocar.0031s0002, Vocar.0013s0247, Vocar.0024s0047, Vocar.0001s1032, Vocar.0016s0158, Vocar.0016s0057, Vocar.0017s0129, Vocar.0027s0034

Identifier: PWY-101
Pathway class: Electron Transfer Chains; Photosynthesis
Part of: oxygenic photosynthesis
Expected taxonomic range: Cyanobacteriota; Dictyochophyceae; Glaucocystophyceae; Chlorarachniophyceae; Raphidophyceae; Eustigmatophyceae; Dinophyceae; Chromerida; Bacillariophyta; Cryptophyta; Haptophyceae; Xanthophyceae; Chlorophyta; Euglenozoa; Rhodophyta; Phaeophyceae; Chrysophyceae; Bacteria; Viridiplantae
Evidence in the reference record: experimental

Summary (from the reference record of this pathway):
Photosynthesis is composed of two processes, the light reactions and the dark reactions. The light reactions take place in the two photosystems - photosystem I and photosystem II, where light energy is harvested and is used to power the transfer of electrons from water, via a series of electron donors and acceptors, to the final acceptor NADP+, which is reduced to NADPH. The NADPH generated by the light reactions is used for sugar synthesis in the dark reactions. The light reactions also generate a proton motive force across the thylakoid membrane, and the proton gradient is used to synthesize ATP. There are two general chemical reactions involved in the light reactions: water oxidation in photosystem II, and NADP reduction in photosystem I. Both of the photosystems are large multiprotein complexes contained within the thylakoid membranes of all types of plants, algae and cyanobacteria, and both photosystems capture the light by means of large antennae systems, consisting of chlorophylls and carotenoids. Photosystem II (PSII) utilizes solar energy for splitting water molecules, and transfers the electrons obtained from the water molecule via an electron transfer chain that ends with a plastoquinone. The excitation of the photosystem II reaction center (RC) via light absorption by chlorophylls in the antenna drives the transfer of a very high potential electron from the cluster of four chlorophylls bound to the D1- and D2-proteins (known as P680) to a pheophytin acceptor, resulting in a P680* radical. The radical transfers the electron to a firmly bound a plastoquinone (PQ) called QA, which transfers it to a second, not firmly bound PQ, called QB. When QB is fully reduced and protonated to PLASTOQUINOL-1 (PQH2) form, it diffuses from the QB-binding site into the lipid matrix of the membrane (for more information see photosystem II). The path between the two photosystems is not direct. The QB plastoquinone first transfers the electrons to a third complex, the plastoquinol--plastocyanin reductase (better known as the cytochrome b6f complex monomer), where the electrons are transferred to the protein plastocyanin. Finally plastocyanin travels to photosystem I, and delivers the electrons to one of its components, P700, which is located on the inside of the thylakoids (the lumen). photosystem I (PS I) catalyzes the light driven electron transfer from plastocyanin to a ferredoxin, which is on the stromal side of the membrane. As in photosystem II, photosystem I performs both light capturing and electron transfer. The light capturing is performed by the large antenna system that consists of 90 antenna chlorophylls and 22 carotenoids. The electron transport chain consists of six chlorophylls, two phylloquinones and three [4Fe-4S] iron-sulfur clusters. The electron transfer chain of PS I starts with P700, a heterodimer of a chlorophyll a and a chlorophyll a' (the C13 epimer of chlorophyll a). As in photosystem II, a high energy electron is removed from P700 after excitation by light, and that electron is transferred through the system. The role of the electron delivered from photosystem II by plastocyanin is to re-reduce P700. From P700 the electron is transferred stepwise to A (a chlorophyll a molecule), A0 (another chlorophyll a molecule), A1 (a phylloquinone molecule) and then through three 4Fe4S clusters, named FX, FA and FB. From the terminal 4Fe4S cluster, FB, the electron is transferred to the 2Fe2S cluster of a ferredoxin, which leaves photosystem I and transfers the electron to the ferredoxin-NADP oxidoreductase (EC 1.18.1.2), where NADP+ is finally reduced to NADPH. Under conditions of iron limitation, a flavodoxin may replace the ferredoxin [PMID 15977059]. Cyanobacterial PS I can exist in both trimeric and monomeric forms. The trimeric form has been shown to be the prominent oligomeric state at low light intensity. The monomeric unit of PSI from Synechococcus elongatus consists of 12 protein subunits, to which 127 cofactors are non-covalently bound. Some components of photosystem I and photosystem II in plants are different from those in photosynthetic microbes.
